Organism: Solanum tuberosum
Source: PotatoCyc_SGN Gramene table (computationally predicted pathway/genome database)

Reactions in order:
1. ADP-α-D-glucose + D-glucopyranose 6-phosphate => α,α-trehalose 6-phosphate + ADP + H+ (EC 2.4.1.347)
   enzyme: TREHALOSE-6-PHOSPHATE SYNTHASE, encoded by SGNU295920, SGNU276259, SGNU279400, SGNU271811, SGNU285392, SGNU272590, SGNU286038, SGNU275641, SGNU272589, SGNU292189, SGNU296189, SGNU285464, SGNU292264
   enzyme: TREHALOSE 6-PHOSPHATE SYNTHASE, encoded by SGNU279529, SGNU285778
2. α,α-trehalose 6-phosphate + H2O => α,α-trehalose + phosphate (EC 3.1.3.12)
   enzyme: TREHALOSE-6-PHOSPHATE PHOSPHATASE, encoded by SGNU294192, SGNU279302, SGNU293935, SGNU281794, SGNU283490, SGNU285239

Genes (21): SGNU295920, SGNU276259, SGNU279400, SGNU271811, SGNU285392, SGNU272590, SGNU286038, SGNU275641, SGNU279529, SGNU272589, SGNU292189, SGNU285778, SGNU296189, SGNU285464, SGNU292264, SGNU294192, SGNU279302, SGNU293935, SGNU281794, SGNU283490, SGNU285239

This is the pathway trehalose biosynthesis II

Identifier: PWY-881
Synonyms: trehalose biosynthesis 2
Pathway class: Trehalose Biosynthesis
Evidence in the reference record: experimental
References: PMID 2532070

Summary (from the reference record of this pathway):
General Background

The name trehalose was introduced in 1858 to describe a main constituent of shells that are secreted by various insects on tree leaves in the middle east. These shells were often dried and used as a sweetening agents, and are believed to be related to the biblical Manna, the food supplied to the Israelites in their journey through the wilderness of Arabia. One variety of these shells, produced by the beetles Larinus maculatus and Larinus nidificans was called "trehala manna", and the sugar extracted from it was named trehalique glucose, or trehalose [PMID 12065209]. In fact, trehalose is a disaccharide that is ubiquitous in the biosphere. It consists of two subunits of glucose bound by an α:1-1 linkage (α-D-glucopyranosil α-D-glucopyranoside) and is thus nonreducing. Trehalose has been isolated and characterized from many prokaryotic and eukaryotic organisms, including bacteria, yeast, plants, insects, and mammals [PMID 11081789] (and original references described therein). 

In addition to being nonreducing, trehalose possesses several unique properties, including high hydrophilicity, chemical stability, nonhygroscopic glass formation, and no internal hydrogen bond formation. The combination of these features explains the principal role of trehalose as a stress metabolite.

In prokaryotic organisms, trehalose can be used as an external carbon source [PMID 7651129], a compatible solute (in cyanobacteria and photosynthetic bacteria) [PMID 8480996], a stress protector [PMID 8391102], and a structural component (part of the cord factor in mycobacteria) [PMID 8075141]. In yeast and filamentous fungi, the main roles of trehalose are as a carbohydrate storage [PMID 6325857] and as a stress protector [PMID 7887593]. The enzymes for trehalose metabolism are present in higher animals, but their precise role is not well understood [PMID 11081789].

About This Pathway

While UDP-α-D-glucose is the most common substrate for the biosynthesis of trehalose in yeast cells, it is not the sole donor. An ADP-α-D-glucose-dependent trehalose synthase has been identified in mutant strains of Saccharomyces cerevisiae lacking UDP-α-D-glucose-dependent trehalose synthase activity [PMID 2532070]. 

Studies have shown that the two activities correspond to different proteins. While there are similarities between the two synthases (the apparent Km values for the respective nucleotide are similar, and Mg2+ is required by both), they were clearly different in respect to activation by ATP Mg. Trehalose accumulation in these mutants was detected only in cells grown on weakly repressive carbon sources such as maltose and galactose or during the transition phase from fermentable to non-fermentable growth on glucose [PMID 9133641].
